Pyruvate oxidation in Methanolobus zinderi DSM 21339

Genome GCF_013388255.1 (Euryarchaeota); 4 of 10 orthologous groups present.

- PorA, Pyruvate:ferredoxin oxidoreductase or related 2-oxoacid:ferredoxin oxidoreductase, alpha subunit (COG0674; EC 1.2.7.1): HWN40_RS01165 (WP_176964042.1, 404 aa), HWN40_RS07265 (WP_176965111.1, 353 aa), HWN40_RS08815 (WP_176965389.1, 575 aa)
  2 oxidized [2Fe-2S]-[ferredoxin] + pyruvate + CoA = 2 reduced [2Fe-2S]-[ferredoxin] + acetyl-CoA + CO2 + H(+)
- PorB, Pyruvate:ferredoxin oxidoreductase or related 2-oxoacid:ferredoxin oxidoreductase, beta subunit (COG1013; EC 1.2.7.1): HWN40_RS01160 (WP_176964041.1, 293 aa), HWN40_RS07260 (WP_176965110.1, 473 aa), HWN40_RS08810 (WP_176965388.1, 284 aa)
  2 oxidized [2Fe-2S]-[ferredoxin] + pyruvate + CoA = 2 reduced [2Fe-2S]-[ferredoxin] + acetyl-CoA + CO2 + H(+)
- PorG, Pyruvate:ferredoxin oxidoreductase or related 2-oxoacid:ferredoxin oxidoreductase, gamma subunit (COG1014; EC 1.2.7.1): HWN40_RS01175 (WP_176964044.1, 181 aa), HWN40_RS02835 (WP_176964336.1, 198 aa), HWN40_RS07260 (WP_176965110.1, 473 aa), HWN40_RS08815 (WP_176965389.1, 575 aa)
  2 oxidized [2Fe-2S]-[ferredoxin] + pyruvate + CoA = 2 reduced [2Fe-2S]-[ferredoxin] + acetyl-CoA + CO2 + H(+)
- PorD, Pyruvate:ferredoxin oxidoreductase or related 2-oxoacid:ferredoxin oxidoreductase, delta subunit (COG1144; EC 1.2.7.1): HWN40_RS01170 (WP_176964043.1, 86 aa)
  2 oxidized [2Fe-2S]-[ferredoxin] + pyruvate + CoA = 2 reduced [2Fe-2S]-[ferredoxin] + acetyl-CoA + CO2 + H(+)
Not found in this genome: AcoB (COG0022), AceF (COG0508), AcoA (COG1071), PflD (COG1882), AceE (COG2609), PDC1 (COG3961)
